D-alanine biosynthesis in Rhizobium rhizogenes K84

Class: Amino-acid biosynthesis. Proteins placed by automatic annotation (unreviewed entries).

Sub-pathway: D-alanine from L-alanine
Step 1 of 1: alanine racemase (EC 5.1.1.1). Genes: alr (Arad_1645, B9JCB1), alr (Arad_8336, B9JI95)
  L-alanine = D-alanine [RHEA:20249]
